Isopentenyl diphosphate biosynthesis via DXP pathway in Blastococcus aurantiacus

Class: Isoprenoid biosynthesis. Proteins placed by automatic annotation (unreviewed entries).

Sub-pathway: isopentenyl diphosphate from 1-deoxy-D-xylulose 5-phosphate
Step 1 of 6: 1-deoxy-D-xylulose-5-phosphate reductoisomerase (EC 1.1.1.267). Genes: dxr (SAMN05660662_1816, A0A1G7KDJ1)
  2-C-methyl-D-erythritol 4-phosphate + NADP(+) = 1-deoxy-D-xylulose 5-phosphate + NADPH + H(+) [RHEA:13717]
Step 2 of 6: 2-C-methyl-D-erythritol 4-phosphate cytidylyltransferase (EC 2.7.7.60). Genes: ispD (SAMN05660662_2690, A0A1G7MG63), ispD (SAMN05660662_3673, A0A1G7PPY5)
  2-C-methyl-D-erythritol 4-phosphate + CTP + H(+) = 4-CDP-2-C-methyl-D-erythritol + diphosphate [RHEA:13429]
Step 3 of 6: 4-(cytidine 5'-diphospho)-2-C-methyl-D-erythritol kinase (EC 2.7.1.148). Genes: ispE (SAMN05660662_1665, A0A1G7JRA9)
  4-CDP-2-C-methyl-D-erythritol + ATP = 4-CDP-2-C-methyl-D-erythritol 2-phosphate + ADP + H(+) [RHEA:18437]
Step 4 of 6: 2-C-methyl-D-erythritol 2,4-cyclodiphosphate synthase (EC 4.6.1.12). Genes: ispF (SAMN05660662_2689, A0A1G7MG46)
  4-CDP-2-C-methyl-D-erythritol 2-phosphate = 2-C-methyl-D-erythritol 2,4-cyclic diphosphate + CMP [RHEA:23864]
Step 5 of 6: (E)-4-hydroxy-3-methylbut-2-enyl-diphosphate synthase (flavodoxin) (EC 1.17.7.3). Genes: ispG (SAMN05660662_1812, A0A1G7KDL8)
  (2E)-4-hydroxy-3-methylbut-2-enyl diphosphate + oxidized [flavodoxin] + H2O + 2 H(+) = 2-C-methyl-D-erythritol 2,4-cyclic diphosphate + reduced [flavodoxin] [RHEA:43604]
Step 6 of 6: 4-hydroxy-3-methylbut-2-enyl diphosphate reductase (EC 1.17.7.4). Genes: ispH (SAMN05660662_1541, A0A1G7JIV0)
  dimethylallyl diphosphate + 2 oxidized [2Fe-2S]-[ferredoxin] + H2O = (2E)-4-hydroxy-3-methylbut-2-enyl diphosphate + 2 reduced [2Fe-2S]-[ferredoxin] + 2 H(+) [RHEA:24825]
  isopentenyl diphosphate + 2 oxidized [2Fe-2S]-[ferredoxin] + H2O = (2E)-4-hydroxy-3-methylbut-2-enyl diphosphate + 2 reduced [2Fe-2S]-[ferredoxin] + 2 H(+) [RHEA:24488]
